MapMan bin: Protein homeostasis > ubiquitin-proteasome system > ubiquitin-fold protein deconjugation > RUB deconjugation > COP9 signalosome complex
Species: Setaria viridis
Database: MapMan bin assignment (PLAZA 5.0)
Identifier: 19.2.3.3.1
Parent bin: Protein homeostasis > ubiquitin-proteasome system > ubiquitin-fold protein deconjugation > RUB deconjugation
Child terms with annotated genes: Protein homeostasis > ubiquitin-proteasome system > ubiquitin-fold protein deconjugation > RUB deconjugation > COP9 signalosome complex > component CSN1 (1); Protein homeostasis > ubiquitin-proteasome system > ubiquitin-fold protein deconjugation > RUB deconjugation > COP9 signalosome complex > component CSN2 (1); Protein homeostasis > ubiquitin-proteasome system > ubiquitin-fold protein deconjugation > RUB deconjugation > COP9 signalosome complex > component CSN3 (1); Protein homeostasis > ubiquitin-proteasome system > ubiquitin-fold protein deconjugation > RUB deconjugation > COP9 signalosome complex > component CSN4 (1); Protein homeostasis > ubiquitin-proteasome system > ubiquitin-fold protein deconjugation > RUB deconjugation > COP9 signalosome complex > component CSN5 (1); Protein homeostasis > ubiquitin-proteasome system > ubiquitin-fold protein deconjugation > RUB deconjugation > COP9 signalosome complex > component CSN6 (1); Protein homeostasis > ubiquitin-proteasome system > ubiquitin-fold protein deconjugation > RUB deconjugation > COP9 signalosome complex > component CSN7 (1); Protein homeostasis > ubiquitin-proteasome system > ubiquitin-fold protein deconjugation > RUB deconjugation > COP9 signalosome complex > component CSN8 (1)

Protein homeostasis > ubiquitin-proteasome system > ubiquitin-fold protein deconjugation > RUB deconjugation > COP9 signalosome complex > component CSN1 (1):
LOC117839201

Protein homeostasis > ubiquitin-proteasome system > ubiquitin-fold protein deconjugation > RUB deconjugation > COP9 signalosome complex > component CSN2 (1):
LOC117859245

Protein homeostasis > ubiquitin-proteasome system > ubiquitin-fold protein deconjugation > RUB deconjugation > COP9 signalosome complex > component CSN3 (1):
Sevir.6G082400

Protein homeostasis > ubiquitin-proteasome system > ubiquitin-fold protein deconjugation > RUB deconjugation > COP9 signalosome complex > component CSN4 (1):
LOC117839652

Protein homeostasis > ubiquitin-proteasome system > ubiquitin-fold protein deconjugation > RUB deconjugation > COP9 signalosome complex > component CSN5 (1):
LOC117850325

Protein homeostasis > ubiquitin-proteasome system > ubiquitin-fold protein deconjugation > RUB deconjugation > COP9 signalosome complex > component CSN6 (1):
LOC117860916

Protein homeostasis > ubiquitin-proteasome system > ubiquitin-fold protein deconjugation > RUB deconjugation > COP9 signalosome complex > component CSN7 (1):
- LOC117845362 (COP9 signalosome complex subunit 7)

Protein homeostasis > ubiquitin-proteasome system > ubiquitin-fold protein deconjugation > RUB deconjugation > COP9 signalosome complex > component CSN8 (1):
LOC117865238
